MapMan bin: Protein modification > lipidation > glycophosphatidylinositol (GPI) anchor addition > GPI transamidase complex
Species: Brassica oleracea
Database: MapMan bin assignment (PLAZA 5.0)
Identifier: 18.3.4.2
Parent bin: Protein modification > lipidation > glycophosphatidylinositol (GPI) anchor addition
Child terms with annotated genes: Protein modification > lipidation > glycophosphatidylinositol (GPI) anchor addition > GPI transamidase complex > component PIG-K (2); Protein modification > lipidation > glycophosphatidylinositol (GPI) anchor addition > GPI transamidase complex > component PIG-S (1); Protein modification > lipidation > glycophosphatidylinositol (GPI) anchor addition > GPI transamidase complex > component PIG-T (1); Protein modification > lipidation > glycophosphatidylinositol (GPI) anchor addition > GPI transamidase complex > component PIG-U (2); Protein modification > lipidation > glycophosphatidylinositol (GPI) anchor addition > GPI transamidase complex > component GAA1 (1)

Protein modification > lipidation > glycophosphatidylinositol (GPI) anchor addition > GPI transamidase complex > component PIG-K (2):
- BolC8t52512H
- BolC5t29441H

Protein modification > lipidation > glycophosphatidylinositol (GPI) anchor addition > GPI transamidase complex > component PIG-S (1):
BolC5t34669H

Protein modification > lipidation > glycophosphatidylinositol (GPI) anchor addition > GPI transamidase complex > component PIG-T (1):
BolC5t34674H

Protein modification > lipidation > glycophosphatidylinositol (GPI) anchor addition > GPI transamidase complex > component PIG-U (2):
BolC9t54506H, BolC9t54793H

Protein modification > lipidation > glycophosphatidylinositol (GPI) anchor addition > GPI transamidase complex > component GAA1 (1):
- BolC9t58577H
